Pathway: Propanoate metabolism - Vibrio spartinae
KEGG pathway vsr00640
Organism: Vibrio spartinae (Prokaryotes > Bacteria > other Gammaproteobacteria > Vibrio)
The steps and any description are KEGG's general ones. This genome's genes are matched to them by orthology.
Class: Metabolism > Carbohydrate metabolism

Reactions:
Propenoyl-CoA <=> 3-Hydroxypropionyl-CoA. 3-Hydroxypropionyl-CoA <=> Propenoyl-CoA + H2O (R03045, EC 4.2.1.17). Catalysed by 3-hydroxyacyl-CoA dehydrogenase / enoyl-CoA hydratase / 3-hydroxybutyryl-CoA epimerase: fadJ (Vspart_01061); 3-hydroxyacyl-CoA dehydrogenase / enoyl-CoA hydratase / 3-hydroxybutyryl-CoA epimerase / enoyl-CoA isomerase: fadB (Vspart_03422).
Oxaloacetate + Propanoyl-CoA <=> 2-Methylcitrate. 2-Methylcitrate + CoA <=> Propanoyl-CoA + Oxaloacetate + H2O (R00931, EC 2.3.3.5). Catalysed by 2-methylcitrate synthase: prpC (Vspart_01817).
2-Methylcitrate => (Z)-But-2-ene-1,2,3-tricarboxylate. 2-Methylcitrate <=> (Z)-But-2-ene-1,2,3-tricarboxylate + H2O (R04424, EC 4.2.1.79). Catalysed by 2-methylcitrate dehydratase: prpD (Vspart_01816).
(Z)-But-2-ene-1,2,3-tricarboxylate <=> (2S,3R)-3-Hydroxybutane-1,2,3-tricarboxylate. (2S,3R)-3-Hydroxybutane-1,2,3-tricarboxylate <=> (Z)-But-2-ene-1,2,3-tricarboxylate + H2O (R04425, EC 4.2.1.99). Catalysed by aconitate hydratase 2 / 2-methylisocitrate dehydratase: acnB_1 (Vspart_00591), acnB_2 (Vspart_01393).
(2S,3R)-3-Hydroxybutane-1,2,3-tricarboxylate <=> Succinate. (2S,3R)-3-Hydroxybutane-1,2,3-tricarboxylate <=> Pyruvate + Succinate (R00409, EC 4.1.3.30). Catalysed by isocitrate/methylisocitrate lyase: aceA (Vspart_00735); methylisocitrate lyase: prpB (Vspart_01818).
Propanoyl-CoA <=> Propionyladenylate. Propionyladenylate + CoA <=> AMP + Propanoyl-CoA (R00926, EC 6.2.1.1, 6.2.1.17). Catalysed by acetyl-CoA synthetase: acs_2 (Vspart_03132); propionyl-CoA synthetase: acs_1 (Vspart_01815).
Propionyladenylate <=> Propanoate. ATP + Propanoate <=> Diphosphate + Propionyladenylate (R01354, EC 6.2.1.1, 6.2.1.17). Catalysed by acetyl-CoA synthetase: acs_2; propionyl-CoA synthetase: acs_1.
Propanoyl phosphate <=> Propanoyl-CoA. Propanoyl-CoA + Orthophosphate <=> Propanoyl phosphate + CoA (R00921, EC 2.3.1.8). Catalysed by phosphate acetyltransferase: pta (Vspart_02129).
2-Oxobutanoate <=> Propanoyl-CoA. 2-Oxobutanoate + CoA <=> Propanoyl-CoA + Formate (R06987, EC 2.3.1.54). Catalysed by formate C-acetyltransferase: pflB (Vspart_01328).
Enzyme N6-(dihydrolipoyl)lysine => Enzyme N6-(lipoyl)lysine. Enzyme N6-(dihydrolipoyl)lysine + NAD+ <=> Enzyme N6-(lipoyl)lysine + NADH + H+ (R07618, EC 1.8.1.4). Catalysed by dihydrolipoyl dehydrogenase: lpdA (Vspart_00561).
Propanoate <=> Propanoyl-CoA. Acetyl-CoA + Propanoate <=> Acetate + Propanoyl-CoA (R00928, EC 2.8.3.1). Catalysed by propionate CoA-transferase: ydiF (Vspart_01590).
Propanoate <=> Propanoyl phosphate. ATP + Propanoate <=> ADP + Propanoyl phosphate (R01353, EC 2.7.2.1). Catalysed by acetate kinase: ackA_1 (Vspart_02128), ackA_2 (Vspart_03822).
Propanoate => Acrylic acid. Propanoate + NAD+ <=> Acrylic acid + NADH + H+ (R13136, EC 1.3.1.125). Catalysed by acrylate reductase: urdA_1 (Vspart_01386).
Propenoyl-CoA => Propanoyl-CoA. Propanoyl-CoA + NADP+ <=> Propenoyl-CoA + NADPH + H+ (R00919, EC 1.3.1.-). Catalysed by acrylyl-CoA reductase (NADPH): acuI_1 (Vspart_01385), acuI_2 (Vspart_02757).
beta-Alanine <=> 3-Oxopropanoate. beta-Alanine + 2-Oxoglutarate <=> 3-Oxopropanoate + L-Glutamate (R00908, EC 2.6.1.19). Catalysed by 4-aminobutyrate aminotransferase / (S)-3-amino-2-methylpropionate transaminase / 5-aminovalerate transaminase: puuE (Vspart_00487).
Acetyl-CoA => Malonyl-CoA. ATP + Acetyl-CoA + HCO3- <=> ADP + Orthophosphate + Malonyl-CoA (R00742, EC 6.4.1.2). Catalysed by acetyl-CoA carboxylase, biotin carboxylase subunit: accC (Vspart_03135); acetyl-CoA carboxylase carboxyl transferase subunit alpha: accA (Vspart_02502); acetyl-CoA carboxylase carboxyl transferase subunit beta: accD (Vspart_01000); acetyl-CoA carboxylase biotin carboxyl carrier protein: accB_1 (Vspart_03134), accB_2 (Vspart_04482).
Succinate <=> Succinyl-CoA. ATP + Succinate + CoA <=> ADP + Orthophosphate + Succinyl-CoA (R00405, EC 6.2.1.5). Catalysed by succinyl-CoA synthetase alpha subunit: sucD (Vspart_02346); succinyl-CoA synthetase beta subunit: sucC (Vspart_02347).
Glycerone phosphate => Methylglyoxal. Glycerone phosphate <=> Methylglyoxal + Orthophosphate (R01016, EC 4.2.3.3). Catalysed by methylglyoxal synthase: mgsA (Vspart_03882).
Methylglyoxal => Hydroxyacetone. Methylglyoxal + NADPH + H+ <=> Hydroxyacetone + NADP+ (R02528, EC 1.1.1.-). Catalysed by NADP-dependent alcohol dehydrogenase: yqhD (Vspart_03711).
Hydroxyacetone => Propane-1,2-diol. Propane-1,2-diol + NAD+ <=> Hydroxyacetone + NADH + H+ (R10717, EC 1.1.1.6). Catalysed by glycerol dehydrogenase: dhaD (Vspart_03225).
(S)-Lactaldehyde <=> Methylglyoxal. (S)-Lactaldehyde + NAD+ <=> Methylglyoxal + NADH + H+ (R10715, EC 1.1.1.6). Catalysed by glycerol dehydrogenase: dhaD.
(S)-Lactate <=> Lactoyl-CoA. Lactoyl-CoA + Propanoate <=> (S)-Lactate + Propanoyl-CoA (R01449, EC 2.8.3.1). Catalysed by propionate CoA-transferase: ydiF.

Modules complete in this genome:
Methylcitrate cycle (M00982)
